Organism: Comamonas serinivorans. Proteins placed by automatic annotation (unreviewed entries).

Sub-pathway: UMP from uracil
Step 1 of 1: uracil phosphoribosyltransferase (EC 2.4.2.9). Genes: upp (CCO03_00070, A0A1Y0EI70)
  UMP + diphosphate = 5-phospho-alpha-D-ribose 1-diphosphate + uracil [RHEA:13017]

Pathway: UMP biosynthesis via salvage pathway (pyrimidine metabolism) in Comamonas serinivorans.
